Organism: Aspergillus glaucus CBS 516.65. Proteins placed by automatic annotation (unreviewed entries).

Other members. Genes: ASPGLDRAFT_131749 (A0A1L9VCY5), ASPGLDRAFT_131603 (A0A1L9VDC4)

Pathway: biotin biosynthesis (cofactor biosynthesis) in Aspergillus glaucus CBS 516.65.
